Molybdopterin biosynthesis in Hymenobacter gelipurpurascens

Class: Cofactor biosynthesis. Proteins placed by automatic annotation (unreviewed entries).

Member: molybdopterin molybdotransferase (EC 2.10.1.1). Genes: SAMN06265337_3430 (A0A212UE43)
  adenylyl-molybdopterin + molybdate = Mo-molybdopterin + AMP + H(+) [RHEA:35047]
Member: GTP 3',8-cyclase (EC 4.1.99.22). Genes: moaA (SAMN06265337_3435, A0A212UE53)
  GTP + AH2 + S-adenosyl-L-methionine = (8S)-3',8-cyclo-7,8-dihydroguanosine 5'-triphosphate + 5'-deoxyadenosine + L-methionine + A + H(+) [RHEA:49576]
Member: cyclic pyranopterin monophosphate synthase (EC 4.6.1.17). Genes: moaC (SAMN06265337_3431, A0A212UE57)
  (8S)-3',8-cyclo-7,8-dihydroguanosine 5'-triphosphate = cyclic pyranopterin phosphate + diphosphate [RHEA:49580]
Other members. Genes: SAMN06265337_3434 (A0A212UEC2)
